Mycolic acid biosynthesis in Micromonospora sagamiensis

Class: Lipid metabolism. Proteins placed by automatic annotation (unreviewed entries).

Member: enoyl-[acyl-carrier-protein] reductase (NADH) (EC 1.3.1.9). Genes: JD81_01885 (A0A562WEB2)
  a 2,3-saturated acyl-[ACP] + NAD(+) = a (2E)-enoyl-[ACP] + NADH + H(+) [RHEA:10240]
